Gut microbiome atlas model msp_0552: Steroid hormone biosynthesis
Organism: unclassified Oscillospiraceae (metagenomic species pangenome msp_0552)
6 reactions.
The model file names no subsystems; reactions are grouped by the subsystem or pathway that their identifiers have in BiGG, VMH, KEGG or MetaCyc, so a group may be only a fragment of its pathway.

1. rxn03258, EC 2.1.1.6
   S-Adenosyl-L-methionine + 2-Hydroxyestrone -> S-Adenosyl-homocysteine + H+ + 2-Methoxyestrone  (cytosol)

2. rxn03260, EC 2.1.1.-
   S-Adenosyl-L-methionine + 2-OH-Estradiol -> S-Adenosyl-homocysteine + H+ + 2-Methoxyestradiol-17beta  (cytosol)

3. Cortolone:NAD+ oxidoreductase, EC 1.1.1.53
   NADH + H+ + Urocortisone -> NAD + Cortolone  (cytosol)

4. Cortol:NAD+ oxidoreductase, EC 1.1.1.53
   NADH + H+ + Urocortisol -> NAD + Cortol  (cytosol)

5. 3alpha,20alpha,21-Trihydroxy-5beta-pregnane-11-one:NAD+, EC 1.1.1.53
   NADH + H+ + 5beta-Pregnane-3alpha,21-diol-11,20-dione -> NAD + 3alpha,20alpha,21-Trihydroxy-5beta-pregnane-11-one  (cytosol)

6. Pregnanediol:NAD+ oxidoreductase, EC 1.1.1.53
   NADH + H+ + 3alpha-Hydroxy-5beta-pregnane-20-one -> NAD + Diol  (cytosol)